Protein biosynthesis > ribosome biogenesis > large ribosomal subunit (LSU) > LSU processome > pre-60S ribosomal subunit nuclear assembly > assembly factor (RID3)
Vaccinium macrocarpon, MapMan bin assignment (PLAZA 5.0)

Identifier: 17.1.2.2.1.13
Parent bin: Protein biosynthesis > ribosome biogenesis > large ribosomal subunit (LSU) > LSU processome > pre-60S ribosomal subunit nuclear assembly

Genes assigned to this bin (3):
- vmacro11969
- vmacro19215
- vmacro21505
